Pathway: Nucleotide excision repair - Polaromonas vacuolata
KEGG pathway pvac03420
Organism: Polaromonas vacuolata (Prokaryotes > Bacteria > Betaproteobacteria > Polaromonas)
Genes are placed on KEGG's reference pathway by orthology. The organism may not use every step.
Class: Genetic Information Processing > Replication and repair

## Genes
  mfd (HC248_01326): Transcription-repair-coupling factor [K03723; EC 5.6.2.4]
  uvrA_1 (HC248_03099): UvrABC system protein A [K03701]
  uvrA_2 (HC248_03414): UvrABC system protein A [K03701]
  uvrB (HC248_02389): UvrABC system protein B [K03702]
  uvrC (HC248_01378): UvrABC system protein C [K03703]
  uvrD (HC248_00997): DNA helicase II [K03657; EC 5.6.2.4]
  polA (HC248_01004): DNA polymerase I [K02335; EC 2.7.7.7]
  ligA_2 (HC248_01667): DNA ligase [K01972; EC 6.5.1.2]
  dinG_1 (HC248_00716): putative ATP-dependent helicase DinG [K10844; EC 5.6.2.3]
